Entner-Doudoroff pathway in Fluoribacter dumoffii

Class: Carbohydrate metabolism. Proteins placed by automatic annotation (unreviewed entries).

Member: phosphogluconate dehydratase (EC 4.2.1.12). Genes: ilvD (NCTC11370_02714, A0A377GCT2)
  6-phospho-D-gluconate = 2-dehydro-3-deoxy-6-phospho-D-gluconate + H2O [RHEA:17277]
